AGORA2 Turicibacter sanguinis ERR2230131: Beta-alanine metabolism
Organism: Turicibacter sanguinis ERR2230131
3 reactions and 1 gene.

- 4-Aminobutanal + H2O + NAD+ => 4-Aminobutanoate + 2 H+ + NADH in the cytosol. Aminobutyraldehyde Dehydrogenase (EC 1.2.1.-, 1.2.1.19, 1.2.1.3), encoded by ERR2230131.contigs.RAST.CDS.1108.
- 4-Aminobutanal + H2O + NADP+ <=> 4-Aminobutanoate + 2 H+ + NADPH in the cytosol. 4-Aminobutyraldehyde:nad[c]+ oxidoreductase (EC 1.2.1.3), encoded by ERR2230131.contigs.RAST.CDS.1108.
- beta-Aminopropion aldehyde + H2O + NAD+ => beta-alanine + 2 H+ + NADH in the cytosol. Beta-Aminopropion Aldehyde:NAD+ Oxidoreductase, encoded by ERR2230131.contigs.RAST.CDS.1108.